4-Aminobutanoate Degradation I (PW366647)

Organism: Lautropia mirabilis ATCC 51599
Category: Metabolic
Propagated by homology from PW002068

Description
Putrescine is an organic chemical produced when amino acids are broken down in organsisms, both living and dead. It can be used as a carbon and nitrogen source in E. coli, and is broken down into gamma-aminobutyric acid (GABA). In this pathway, GABA from putrescine degradation reacts with oxoglutaric acid in a reversible reaction catalyzed by 4-aminobutyrate aminotransferase. This reaction forms succinic acid semialdehyde, as well as L-glutamic acid as a byproduct. Succinic acid semialdehyde is then converted to succinic acid in a reaction catalyzed by succinate-semialdehyde dehydrogenase, using NAD as a cofactor. Succinic acid can then be used by the bacteria in the TCA cycle.

Proteins
Betaine aldehyde dehydrogenase; Aminotransferase

Genes in the diagram
betB, argD

Compounds and other labels in the diagram
Hydrogen Ion; L-Glutamic acid; NAD; NADH; Oxoglutaric acid; Putrescine; Succinic acid; Succinic acid semialdehyde; Water; γ-Aminobutyric acid